DNA replication in Flavobacterium rivuli WB 3.3-2 = DSM 21788

Class: Genetic information processing. Proteins placed by automatic annotation (unreviewed entries).

Member: ribonucleoside-diphosphate reductase (EC 1.17.4.1). Genes: Q765_08445 (A0A0A2M691)
  a 2'-deoxyribonucleoside 5'-diphosphate + [thioredoxin]-disulfide + H2O = a ribonucleoside 5'-diphosphate + [thioredoxin]-dithiol [RHEA:23252]
Other members. Genes: Q765_08440 (A0A0A2M2U9)
